Type II secretion/Type IV pili in Limihaloglobus sulfuriphilus SM-Chi-D1

Genome GCF_001999965.1 (Planctomycetota); 15 of 27 orthologous groups present.

- FimT, Type IV pilus assembly protein FimT or FimU (COG4970): SMSP2_RS08675 (WP_146683570.1, 167 aa), SMSP2_RS12975 (WP_146684466.1, 191 aa)
- GspD, Type II/type III secretion systems/type IV pilus secretin GspD/PulD/PilQ/YscC/InvG/EscC/HrcC,GspD/ SctC family (COG1450): SMSP2_RS05945 (WP_146683077.1, 654 aa), SMSP2_RS05950 (WP_146683078.1, 641 aa), SMSP2_RS08640 (WP_146683563.1, 698 aa), SMSP2_RS12365 (WP_146684353.1, 1042 aa), SMSP2_RS12955 (WP_186804726.1, 1064 aa)
- GspE, Type II secretion system/type IV pilus assembly ATPase GspE/PulE/PilB (COG2804): SMSP2_RS02250 (WP_146682403.1, 567 aa), SMSP2_RS02260 (WP_222566388.1, 581 aa), SMSP2_RS08690 (WP_146683573.1, 571 aa), SMSP2_RS11780 (WP_146684246.1, 569 aa), SMSP2_RS12750 (WP_146684423.1, 527 aa), SMSP2_RS12960 (WP_146684463.1, 567 aa), SMSP2_RS13305 (WP_186804737.1, 545 aa)
- GspF, Type II secretion system/type IV pilus membrane platform protein GspF/PulF/PilC (COG1459): SMSP2_RS02265 (WP_146682405.1, 420 aa), SMSP2_RS08685 (WP_146683572.1, 402 aa), SMSP2_RS11775 (WP_186804703.1, 401 aa), SMSP2_RS12965 (WP_146684464.1, 402 aa)
- GspL, Type II secretion system/type IV pilus alignment protein GspL/PulL/PilM (COG4972): SMSP2_RS02680 (WP_186804814.1, 755 aa), SMSP2_RS08655 (WP_146683566.1, 454 aa), SMSP2_RS11735 (WP_146684237.1, 351 aa), SMSP2_RS12995 (WP_146684470.1, 493 aa)
- GspM, Type II secretion system/type IV pilus alignment protein GspM/PulM/PilN (COG3166): SMSP2_RS08655 (WP_146683566.1, 454 aa)
- GspO, Type II secretion system/type IV prepilin peptidase GspO/PulO/PilD (COG1989): SMSP2_RS15200 (WP_146684634.1, 380 aa)
- GspO, Type II secretion system/type IV prepilin peptidase GspO/PulO/PilD (COG2165): SMSP2_RS00215 (WP_146682026.1, 254 aa), SMSP2_RS00920 (WP_186804784.1, 296 aa), SMSP2_RS00950 (WP_146682161.1, 268 aa), SMSP2_RS01130 (WP_146682194.1, 296 aa), SMSP2_RS01180 (WP_146682204.1, 270 aa), SMSP2_RS01905 (WP_146682342.1, 273 aa), SMSP2_RS02270 (WP_146682406.1, 302 aa), SMSP2_RS02275 (WP_146682407.1, 226 aa), SMSP2_RS02290 (WP_146682410.1, 325 aa), SMSP2_RS02295 (WP_186804808.1, 287 aa), SMSP2_RS02595 (WP_146684794.1, 331 aa), SMSP2_RS02830 (WP_146682510.1, 282 aa), SMSP2_RS03015 (WP_146682544.1, 321 aa), SMSP2_RS03325 (WP_146684801.1, 286 aa), SMSP2_RS03485 (WP_146682630.1, 287 aa), SMSP2_RS03775 (WP_222566396.1, 262 aa), SMSP2_RS03785 (WP_257787941.1, 268 aa), SMSP2_RS03870 (WP_146682700.1, 320 aa), SMSP2_RS04135 (WP_222566401.1, 265 aa), SMSP2_RS04190 (WP_146682756.1, 272 aa), SMSP2_RS04255 (WP_146682769.1, 277 aa), SMSP2_RS04300 (WP_146682777.1, 277 aa), SMSP2_RS04390 (WP_146682794.1, 292 aa), SMSP2_RS04465 (WP_146682808.1, 294 aa), SMSP2_RS05270 (WP_222566411.1, 303 aa), SMSP2_RS05725 (WP_146684824.1, 283 aa), SMSP2_RS06060 (WP_146683100.1, 275 aa), SMSP2_RS06385 (WP_146683160.1, 279 aa), SMSP2_RS06510 (WP_146683183.1, 300 aa), SMSP2_RS06585 (WP_146683196.1, 309 aa), SMSP2_RS06770 (WP_222566420.1, 274 aa), SMSP2_RS06895 (WP_146683251.1, 288 aa), SMSP2_RS06915 (WP_146683255.1, 258 aa), SMSP2_RS07000 (WP_222566422.1, 252 aa), SMSP2_RS07015 (WP_146683274.1, 258 aa), SMSP2_RS07125 (WP_146683295.1, 231 aa), SMSP2_RS07140 (WP_146683298.1, 229 aa), SMSP2_RS07300 (WP_146683327.1, 280 aa), SMSP2_RS07470 (WP_146683360.1, 287 aa), SMSP2_RS08555 (WP_146683547.1, 281 aa), SMSP2_RS08670 (WP_186804650.1, 119 aa), SMSP2_RS08680 (WP_146683571.1, 142 aa), SMSP2_RS09095 (WP_146683646.1, 294 aa), SMSP2_RS09125 (WP_146683652.1, 270 aa), SMSP2_RS09695 (WP_146683757.1, 296 aa), SMSP2_RS09905 (WP_146683798.1, 283 aa), SMSP2_RS10505 (WP_146683902.1, 259 aa), SMSP2_RS10945 (WP_146684010.1, 270 aa), SMSP2_RS11045 (WP_146684049.1, 273 aa), SMSP2_RS11565 (WP_146684207.1, 316 aa), SMSP2_RS11840 (WP_146684256.1, 258 aa), SMSP2_RS12660 (WP_146684406.1, 220 aa), SMSP2_RS12860 (WP_186804721.1, 302 aa), SMSP2_RS12970 (WP_146684465.1, 148 aa), SMSP2_RS12980 (WP_186804727.1, 208 aa), SMSP2_RS13060 (WP_186804730.1, 278 aa), SMSP2_RS14140 (WP_186804757.1, 275 aa), SMSP2_RS14710 (WP_146684771.1, 276 aa), SMSP2_RS14750 (WP_186804775.1, 277 aa), SMSP2_RS15125 (WP_146684894.1, 275 aa)
- ComE, Type II secretion system/DNA uptake membrane channel ComE/HofQ (COG4796): SMSP2_RS11710 (WP_146684232.1, 589 aa)
- PulJ, Type II secretion system protein PulJ/XcpW (COG4795): SMSP2_RS08665 (WP_146683568.1, 244 aa)
- PilO, Type II secretion system/type IV pilus alignment protein PilO (COG3167): SMSP2_RS08650 (WP_146683565.1, 209 aa)
- PilE, Type IV pilus minor pilin/pseudopilin PilE (COG4968): SMSP2_RS11765 (WP_146684243.1, 145 aa), SMSP2_RS11770 (WP_146684244.1, 141 aa), SMSP2_RS15210 (WP_146684829.1, 136 aa)
- PilF, Type IV pilus assembly pilotin PilF, contains TPR repeats (COG3063): SMSP2_RS05020 (WP_146682909.1, 566 aa), SMSP2_RS07325 (WP_146683332.1, 671 aa), SMSP2_RS11525 (WP_146684200.1, 434 aa), SMSP2_RS12295 (WP_146684341.1, 226 aa)
- PilT, Type IV pilus retraction ATPase PilT/PilU (COG2805): SMSP2_RS02255 (WP_146682404.1, 378 aa), SMSP2_RS08985 (WP_146683625.1, 369 aa), SMSP2_RS10280 (WP_222566325.1, 359 aa), SMSP2_RS11705 (WP_146684231.1, 356 aa), SMSP2_RS13300 (WP_146684524.1, 377 aa)
- PilV, Type IV pilus minor pilin/pseudopilin PilV (COG4967): SMSP2_RS02300 (WP_146682412.1, 283 aa)
Not found in this genome: EpsS (COG6003), GspC (COG3031), GspN (COG6001), GspS (COG6002), FimV (COG3170), PilA (COG4969), PilJ (COG6004), PilW (COG4966), PilX (COG4726), PilY1 (COG3419), PilX2 (COG6006), PilY2 (COG6005)
